MapMan bin: Protein biosynthesis > translation initiation > mRNA loading > eIF4F mRNA unwinding complex
Species: Saccharum spontaneum
Database: MapMan bin assignment (PLAZA 5.0)
Identifier: 17.4.2.3
Parent bin: Protein biosynthesis > translation initiation > mRNA loading
Child terms with annotated genes: Protein biosynthesis > translation initiation > mRNA loading > eIF4F mRNA unwinding complex > component eIF4E (4); Protein biosynthesis > translation initiation > mRNA loading > eIF4F mRNA unwinding complex > component eIF4G (1)

Protein biosynthesis > translation initiation > mRNA loading > eIF4F mRNA unwinding complex > component eIF4E (4):
- Sspon.03G0038330-1C
- Sspon.03G0038330-1P
- Sspon.03G0038330-2D
- Sspon.03G0038330-2P

Protein biosynthesis > translation initiation > mRNA loading > eIF4F mRNA unwinding complex > component eIF4G (1):
- Sspon.02G0005500-1A
